Lipid metabolism > lipid-A biosynthesis > tetra-acyl-disaccharide kinase (LpxK)
Marchantia polymorpha, MapMan bin assignment (MapMan store resource 538)

Identifier: 5.6.5
Parent bin: Lipid metabolism > lipid-A biosynthesis

Genes assigned to this bin (1):
- mapoly0002s0307
